Gut microbiome atlas model msp_0533: Citrate cycle (TCA cycle)
Organism: unclassified Roseburia (metagenomic species pangenome msp_0533)
9 reactions.
The model file names no subsystems; reactions are grouped by the subsystem or pathway that their identifiers have in BiGG, VMH, KEGG or MetaCyc, so a group may be only a fragment of its pathway.

reaction | equation | compartment | EC | gene rule | PMID
rxn00199: Oxalosuccinate:NADP+ oxidoreductase (decarboxylating) | H+ + Oxalosuccinate => CO2 + 2-Oxoglutarate | cytosol | 1.1.1.42 | - | -
rxn14048: 2-oxoglutarate:ferredoxin oxidoreductase (decarboxylating) | CoA + 2-Oxoglutarate + 2 Oxidizedferredoxin => CO2 + 2 H+ + Succinyl-CoA + 2 Reducedferredoxin | cytosol | 1.2.7.3 | - | -
rxn00250: Pyruvate:carbon-dioxide ligase (ADP-forming) | ATP + Pyruvate + H2CO3 <=> ADP + Phosphate + Oxaloacetate + H+ | cytosol | 6.4.1.1 | - | -
rxn00256: Citrate oxaloacetate-lyase ((pro-3S)-CH2COO- -> acetyl-CoA) | H2O + Acetyl-CoA + Oxaloacetate => CoA + H+ + Citrate | cytosol | 2.3.3.1, 2.3.3.3, 4.1.3.7 | - | -
rxn00974: citrate hydro-lyase | Citrate <=> H2O + cis-Aconitate | cytosol | 4.2.1.3, 4.2.1.4 | - | -
rxn01388: isocitrate hydro-lyase | Isocitrate <=> H2O + cis-Aconitate | cytosol | 4.2.1.3 | - | -
rxn00799: (S)-Malate hydro-lyase | L-Malate <=> H2O + Fumarate | cytosol | 4.2.1.2 | - | -
rxn06109: Succinate:ubiquinone oxidoreductase | Succinate + Q <=> Fumarate + QH2 | cytosol | 1.3.5.1 | - | -
rxn01387: Isocitrate:NADP+ oxidoreductase (decarboxylating) | NADPH + H+ + Oxalosuccinate => NADP + Isocitrate | cytosol | 1.1.1.42 | - | -